A KEGG organism pathway
Organism: Sphingopyxis terrae subsp. terrae (Prokaryotes > Bacteria > Alphaproteobacteria > Sphingopyxis)
Derived from the reference map by orthology, which does not show that the pathway is active here.

## Reaction sequence 1
1. Pantothenate => D-4'-Phosphopantothenate. ATP + Pantothenate <=> ADP + D-4'-Phosphopantothenate (R03018, EC 2.7.1.33). Catalysed by type III pantothenate kinase: AOA14_15350.
2. D-4'-Phosphopantothenate => (R)-4'-Phosphopantothenoyl-L-cysteine. CTP + D-4'-Phosphopantothenate + L-Cysteine <=> CMP + Diphosphate + (R)-4'-Phosphopantothenoyl-L-cysteine (R04231, EC 6.3.2.5). Catalysed by phosphopantothenoylcysteine decarboxylase / phosphopantothenate---cysteine ligase: AOA14_06040.
3. (R)-4'-Phosphopantothenoyl-L-cysteine => Pantetheine 4'-phosphate. (R)-4'-Phosphopantothenoyl-L-cysteine <=> Pantetheine 4'-phosphate + CO2 (R03269, EC 4.1.1.36). Catalysed by phosphopantothenoylcysteine decarboxylase / phosphopantothenate---cysteine ligase: AOA14_06040.
4. Pantetheine 4'-phosphate <=> Dephospho-CoA. ATP + Pantetheine 4'-phosphate <=> Diphosphate + Dephospho-CoA (R03035, EC 2.7.7.3). Catalysed by pantetheine-phosphate adenylyltransferase: AOA14_02805.
5. Dephospho-CoA => CoA. ATP + Dephospho-CoA <=> ADP + CoA (R00130, EC 2.7.1.24). Catalysed by dephospho-CoA kinase: AOA14_08010.

## Reaction sequence 2 (genes listed for only part of it)
1. L-Valine <=> 3-Methyl-2-oxobutanoic acid. L-Valine + 2-Oxoglutarate <=> 3-Methyl-2-oxobutanoic acid + L-Glutamate (R01214, EC 2.6.1.42). Catalysed by branched-chain amino acid aminotransferase: AOA14_04660, AOA14_14780.
2. 3-Methyl-2-oxobutanoic acid => 2-Dehydropantoate. 5,10-Methylenetetrahydrofolate + 3-Methyl-2-oxobutanoic acid + H2O <=> Tetrahydrofolate + 2-Dehydropantoate (R01226, EC 2.1.2.11). Catalysed by 3-methyl-2-oxobutanoate hydroxymethyltransferase: AOA14_02880.
3. 2-Dehydropantoate <=> (R)-Pantoate. Reaction R02472. No gene is listed for this step.
4. New starting compound: L-Aspartate => beta-Alanine. Reaction R00489. No gene is listed for this step.
5. (R)-Pantoate + beta-Alanine => Pantothenate. ATP + (R)-Pantoate + beta-Alanine <=> AMP + Diphosphate + Pantothenate (R02473, EC 6.3.2.1). Catalysed by pantoate--beta-alanine ligase: AOA14_07005.

## Further reactions
  3-Aminopropanal => beta-Alanine. 3-Aminopropanal + NAD+ + H2O <=> beta-Alanine + NADH + H+ (R00904, EC 1.2.1.3). Catalysed by aldehyde dehydrogenase (NAD+): AOA14_02625, AOA14_18355, AOA14_18660.
  Pantetheine 4'-phosphate <=> Dephospho-CoA. Dephospho-CoA + H2O <=> Pantetheine 4'-phosphate + AMP (R03036, EC 3.6.1.9). Catalysed by nucleoside triphosphate diphosphatase: mazG (AOA14_15505).
  CoA + Apo-[acyl-carrier protein] => Acyl-carrier protein + Adenosine 3',5'-bisphosphate. CoA + Apo-[acyl-carrier protein] <=> Adenosine 3',5'-bisphosphate + Acyl-carrier protein (R01625, EC 2.7.8.7). Catalysed by holo-[acyl-carrier protein] synthase: AOA14_18255.
  Pyruvate => (S)-2-Acetolactate. (S)-2-Acetolactate + CO2 <=> 2 Pyruvate (R00226, EC 2.2.1.6). Catalysed by acetolactate synthase I/II/III large subunit: AOA14_11335, AOA14_11870, AOA14_17305; acetolactate synthase I/III small subunit: AOA14_17310.
  (S)-2-Acetolactate => (R)-2,3-Dihydroxy-3-methylbutanoate. (R)-2,3-Dihydroxy-3-methylbutanoate + NADP+ <=> (S)-2-Acetolactate + NADPH + H+ (R04439, EC 1.1.1.86). Catalysed by ketol-acid reductoisomerase: AOA14_17315.
  (R)-2,3-Dihydroxy-3-methylbutanoate => 3-Methyl-2-oxobutanoic acid. (R)-2,3-Dihydroxy-3-methylbutanoate <=> 3-Methyl-2-oxobutanoic acid + H2O (R04441, EC 4.2.1.9). Catalysed by dihydroxy-acid dehydratase: AOA14_16760.
  Pantetheine => Pantetheine 4'-phosphate. ATP + Pantetheine <=> ADP + Pantetheine 4'-phosphate (R02971, EC 2.7.1.33). Catalysed by type III pantothenate kinase: AOA14_15350.
  N-((R)-Pantothenoyl)-L-cysteine => (R)-4'-Phosphopantothenoyl-L-cysteine. ATP + N-((R)-Pantothenoyl)-L-cysteine <=> ADP + (R)-4'-Phosphopantothenoyl-L-cysteine (R04391, EC 2.7.1.33). Catalysed by type III pantothenate kinase: AOA14_15350.

## Compounds on the reference map, across all species
CoA; Pyruvate; L-Aspartate; Adenosine 3',5'-bisphosphate; L-Cysteine; beta-Alanine; Uracil; 3-Methyl-2-oxobutanoic acid; L-Valine; Acyl-carrier protein; 5,6-Dihydrouracil; (R)-Pantoate; Spermine; Pantetheine; Pantothenate; Dephospho-CoA; 2-Dehydropantoate; (R)-4-Dehydropantoate; (R)-3,3-Dimethylmalate; Pantetheine 4'-phosphate; 3-Ureidopropionate; D-4'-Phosphopantothenate; Apo-[acyl-carrier protein]; N-((R)-Pantothenoyl)-L-cysteine; (R)-2,3-Dihydroxy-3-methylbutanoate; (R)-4'-Phosphopantothenoyl-L-cysteine; 3-Aminopropanal; Pantothenol; (S)-2-Acetolactate; (R)-4-Phosphopantoate

Name of this pathway: Pantothenate and CoA biosynthesis - Sphingopyxis terrae subsp. terrae
KEGG pathway ster00770
Class: Metabolism > Metabolism of cofactors and vitamins

## Modules complete in this genome
  Valine/isoleucine biosynthesis, pyruvate => valine / 2-oxobutanoate => isoleucine (M00019)
  Coenzyme A biosynthesis, pantothenate => CoA (M00120)

## Related pathways
  Glycolysis / Gluconeogenesis; Pyrimidine metabolism; Alanine, aspartate and glutamate metabolism; Cysteine and methionine metabolism; Arginine and proline metabolism; beta-Alanine metabolism; Propanoate metabolism
